Glycerophospholipid metabolism in Pseudomonas syringae pv. pisi str. 1704B

Class: Membrane lipid metabolism. Proteins placed by automatic annotation (unreviewed entries).

Member: glycerol-3-phosphate dehydrogenase [NAD(P)(+)] (EC 1.1.1.94); glycerol-3-phosphate dehydrogenase (NAD(+)) (EC 1.1.1.8). Genes: gpsA (PSYPI_14123, F3G8Q7)
  sn-glycerol 3-phosphate + NAD(+) = dihydroxyacetone phosphate + NADH + H(+) [RHEA:11092]
  sn-glycerol 3-phosphate + NADP(+) = dihydroxyacetone phosphate + NADPH + H(+) [RHEA:11096]
